# Peroxisome - Ceratitis capitata (Mediterranean fruit fly)
KEGG pathway ccat04146
Organism: Ceratitis capitata (Mediterranean fruit fly) (Eukaryotes > Animals > Insects > Diptera)
Projected from a reference pathway through KEGG orthologs, so not all of it need apply to this organism.
Only part of this genome's gene assignments is listed here.
Class: Cellular Processes > Transport and catabolism

Interactions and regulation (reference wiring, genes placed by orthology):
  Key: -> activation, -| inhibition, => induced expression, =| repressed expression, --- binding, -+- dissociation, ..> indirect effect, -/- lost interaction, ... state change.
  Pex1 is linked to Pex6 (relation type not given)
  Pex7 is linked to Pex5 (relation type not given)
  Pex5 is linked to Pex14 (relation type not given)
  Pex13 is linked to Pex14 (relation type not given)

Genes:
  Idh (101457972): isocitrate dehydrogenase [NADP] cytoplasmic isoform X1 [K00031; EC 1.1.1.42]
  101450812: indole-3-acetaldehyde oxidase isoform X1 [K00106; EC 1.17.1.4, 1.17.3.2]
  101450997: indole-3-acetaldehyde oxidase [K00106; EC 1.17.1.4, 1.17.3.2]
  ry (101454827): xanthine dehydrogenase [K00106; EC 1.17.1.4, 1.17.3.2]
  101456672: xanthine dehydrogenase [K00106; EC 1.17.1.4, 1.17.3.2]
  101449632: probable peroxisomal acyl-coenzyme A oxidase 1 [K00232; EC 1.3.3.6]
  Acox57D-d (101449814): probable peroxisomal acyl-coenzyme A oxidase 1 [K00232; EC 1.3.3.6]
  101450357: probable peroxisomal acyl-coenzyme A oxidase 1 [K00232; EC 1.3.3.6]
  101452673: probable peroxisomal acyl-coenzyme A oxidase 1 [K00232; EC 1.3.3.6]
  101453912: peroxisomal acyl-coenzyme A oxidase 3 [K00232; EC 1.3.3.6]
  Acox3 (101458296): peroxisomal acyl-coenzyme A oxidase 3 isoform X1 [K00232; EC 1.3.3.6]
  ACOX1 (101459915): probable peroxisomal acyl-coenzyme A oxidase 1 [K00232; EC 1.3.3.6]
  Daao1 (101460523): D-aspartate oxidase [K00272; EC 1.4.3.1]
  Daao2 (101458699): D-aspartate oxidase [K00273; EC 1.4.3.3]
  CRAT (101450700): carnitine O-acetyltransferase isoform X1 [K00624; EC 2.3.1.7]
  Dhap-at (101448370): dihydroxyacetone phosphate acyltransferase [K00649; EC 2.3.1.42]
  Agps (101456535): alkyldihydroxyacetonephosphate synthase [K00803; EC 2.5.1.26]
  Agxt (101462297): serine--pyruvate aminotransferase, mitochondrial [K00830; EC 2.6.1.44, 2.6.1.45, 2.6.1.51]
  101450160: mevalonate kinase [K00869; EC 2.7.1.36]
  101457961: hydroxymethylglutaryl-CoA lyase, mitochondrial [K01640; EC 4.1.3.4]
  Amacr (101453236): alpha-methylacyl-CoA racemase [K01796; EC 5.1.99.4]
  101449138: long-chain-fatty-acid--CoA ligase 5 isoform X1 [K01897; EC 6.2.1.3]
  Acsl (101453246): long-chain-fatty-acid--CoA ligase 4 isoform X1 [K01897; EC 6.2.1.3]
  Cat (101461305): catalase [K03781; EC 1.11.1.6]
  Sod2 (101455598): superoxide dismutase [Mn], mitochondrial [K04564; EC 1.15.1.1]
  Sod1 (101451855): superoxide dismutase [Cu-Zn] [K04565; EC 1.15.1.1]
  Sod3 (101452506): extracellular superoxide dismutase [Cu-Zn] isoform X1 [K04565; EC 1.15.1.1]
  101453726: superoxide dismutase [Cu-Zn] [K04565; EC 1.15.1.1]
  ABCD (101452916): ATP-binding cassette sub-family D member 2 isoform X1 [K05676; EC 7.6.2.4]
  Pmp70 (101458759): ATP-binding cassette sub-family D member 3 [K05677; EC 7.6.2.4]
  101459927: peroxisomal carnitine O-octanoyltransferase [K05940; EC 2.3.1.137]
  Pex2 (101455168): peroxisome biogenesis factor 2 [K06664; EC 2.3.2.27, 2.3.2.36]
  ScpX (101462658): non-specific lipid-transfer protein [K08764; EC 2.3.1.176]
  Dhrs4 (101456452): dehydrogenase/reductase SDR family member 4 [K11147; EC 1.1.-.-]
  Prx5 (101463149): peroxiredoxin-5, mitochondrial [K11187; EC 1.11.1.24]
  Hao (101449380): (S)-2-hydroxy-acid oxidase GLO1 [K11517; EC 1.1.3.15]
  Hacl (101448871): 2-hydroxyacyl-CoA lyase 1 [K12261; EC 4.1.2.63]
  Mfe2 (101461807): peroxisomal multifunctional enzyme type 2 [K12405; EC 1.1.1.-, 4.2.1.107, 4.2.1.119]
  101457922: delta(3,5)-Delta(2,4)-dienoyl-CoA isomerase, peroxisomal [K12663; EC 5.3.3.21]
  101459300: enoyl-CoA delta isomerase 2, mitochondrial [K13239; EC 5.3.3.8]
  Dci (105664438): enoyl-CoA delta isomerase 2, mitochondrial isoform X2 [K13239; EC 5.3.3.8]
  101457845: probable phosphomevalonate kinase [K13273; EC 2.7.4.2]
  101452328: peroxiredoxin 1 isoform X2 [K13279; EC 1.11.1.24]
  Pex16 (101463047): peroxin-16 [K13335]
  Pex3 (101460599): peroxisomal biogenesis factor 3 [K13336]
  Pex19 (101457673): peroxin-19 [K13337]
  Pex1 (101451824): peroxisome biogenesis factor 1 isoform X1 [K13338; EC 3.6.4.-]
  Pex6 (101448376): peroxisome assembly factor 2 isoform X1 [K13339; EC 3.6.4.-]
  Pex7 (101453805): peroxin-7 [K13341]
  Pex5 (101461599): peroxisomal targeting signal 1 receptor [K13342]
  Pex14 (101457843): peroxisomal membrane protein PEX14 [K13343]
  Pex13 (101452930): peroxin-13 [K13344]
  Pex12 (101462131): peroxin-12 [K13345]
  Pex10 (101458510): peroxisome biogenesis factor 10 [K13346; EC 2.3.2.27]
  101448773: peroxisomal membrane protein 2 [K13347]
  Mpv17 (105664466): mpv17-like protein [K13348]
  Pex11ab (101461778): peroxin-11B [K13352]
  Pex11c (101461747): peroxin-11C [K13353]
  PMP34 (101450105): solute carrier family 25 (peroxisomal adenine nucleotide transporter), member 17 [K13354]
  101449757: nucleoside diphosphate-linked moiety X motif 19 isoform X1 [K13355; EC 3.6.1.77]
  101453869: putative fatty acyl-CoA reductase CG5065 [K13356; EC 1.2.1.84]
  101456246: fatty acyl-CoA reductase wat [K13356; EC 1.2.1.84]
  101456807: fatty acyl-CoA reductase wat [K13356; EC 1.2.1.84]
  101456998: fatty acyl-CoA reductase wat [K13356; EC 1.2.1.84]
  101458333: putative fatty acyl-CoA reductase CG5065 [K13356; EC 1.2.1.84]
  101459100: fatty acyl-CoA reductase wat [K13356; EC 1.2.1.84]
  101459557: putative fatty acyl-CoA reductase CG5065 [K13356; EC 1.2.1.84]
  101459939: putative fatty acyl-CoA reductase CG5065 [K13356; EC 1.2.1.84]
  101460880: putative fatty acyl-CoA reductase CG5065 [K13356; EC 1.2.1.84]
  101461477: putative fatty acyl-CoA reductase CG8306 [K13356; EC 1.2.1.84]
  101461723: putative fatty acyl-CoA reductase CG5065 isoform X1 [K13356; EC 1.2.1.84]
  105664727: fatty acyl-CoA reductase wat-like [K13356; EC 1.2.1.84]
  FarO (105665038): fatty acyl-CoA reductase wat [K13356; EC 1.2.1.84]
